Path2Models BMID000000141715: Taurine and hypotaurine metabolism
Organism: Caldicellulosiruptor owensensis (strain ATCC 700167 / DSM 13100 / OL)
3 reactions and 6 genes.
The model assigns no subsystems; reactions are grouped by the KEGG pathway of their KEGG reaction, so a group may be only a fragment of its pathway. Arrows are two-way because the pipeline did not curate directions.

reaction | equation | compartment | EC | gene rule | PMID
acetyl-CoA:phosphate acetyltransferase | CoA + acetyl phosphate(2-) <=> acetyl-CoA(4-) + phosphate | intracellular | 2.3.1.8 | Calow_1273 or MetaCyc_GHVV_1292_MONOMER | -
ATP:acetate phosphotransferase | acetyl phosphate(2-) + ADP <=> acetate + ATP | intracellular | 2.7.2.1, 2.7.2.15 | Calow_1272 or MetaCyc_GHVV_1291_MONOMER | -
L-glutamate:NAD+ oxidoreductase (deaminating) | H2O + NAD(+) + L-glutamate <=> H(+) + NADH(2-) + NH4(+) + 2-oxoglutarate | intracellular | 1.4.1.2, 1.4.1.3, 1.4.1.4 | Calow_0520 or Calow_0943 | -